B Cell Activation

Organism: Sus scrofa
Source: Reactome R-SSC-983705

Inferred computationally, by protein orthology, from the curated human pathway; names of forms and residue numbers follow that pathway's proteins.

Part of: Adaptive Immune System
Child pathways:
- CD22 mediated BCR regulation
- Downstream signaling events of B Cell Receptor (BCR)
- Antigen activates B Cell Receptor (BCR) leading to generation of second messengers

References, PMID: 1376928, 11901194, 2011584, 15509800, 7538118, 1702903, 1081164, 18818202, 19249086, 17052215, 7688784, 7927516, 20192804, 4589993, 803528, 20206686, 8580068, 7592958, 7524079, 6335036, 18187424, 18596693, 15489917, 8163536, 16849466, 1375264, 19065780, 8306975, 10648173, 19909372

Members (sub-pathways included) (145): A0A075B7H8, A0A075B7H9, A0A075B7I5, A0A075B7I6, A0A075B7I9, A0A075B7J0, A0A0A0MY58, A0A286ZIM1, A0A286ZKR7, A0A286ZLN6, A0A286ZMU4, A0A286ZP42, A0A286ZQH2, A0A286ZS34, A0A286ZSX6, A0A286ZU07, A0A286ZUL8, A0A287A3T6, A0A287A7S8, A0A287AA42, A0A287ADE7, A0A287AE51, A0A287AKW2, A0A287ALJ6, A0A287AM45, A0A287AM58, A0A287ANU5, A0A287AP28, A0A287APG4, A0A287ATE3, A0A287AU93, A0A287AUR4, A0A287AWH3, A0A287AWQ8, A0A287AYC4, A0A287B1Y4, A0A287B5G0, A0A287BDV3, A0A287BH28, A0A287BHK5, A0A287BLH9, A0A287BMT4, A0A287BNX9, A0A287BRE1, A0A5G2NLY0, A0A5G2Q7F8, A0A5G2Q7Q6, A0A5G2R9V1, A0A8W4F7N5, A0A8W4F807, A0A8W4F9I3, A0A8W4FA34, A0A8W4FAN5, A0A8W4FC67, A0A8W4FDG3, A0A8W4FEK6, A0A8W4FEL9, A0A8W4FHQ3, A0A8W4FHY5, A0A8W4FI53, A0A8W4FJL3, A0A8W4FLJ3, A0A8W4FMG3, A0A8W4FMI6, A0A8W4FN37, A0A8W4FNE8, A0A8W4FQ38, A0A8W4FQC5, ADRM1, BCL10, BLNK, BTK, CARD11, CD19, CD22, CD79A, CD79B, CHUK, DAPP1, F1S9H7, F1STC2, F1STC3, F1STC5, FKBP1A, GRB2, HRAS, I3L6U3, I3LBK0, IGHM, IGLL1, IKBKB, IKBKG, ITPR1, ITPR3, KRAS, LOC100125542, LYN, MALT1, NCK1, NFKB1, NFKBIA, NFKBIB, NFKBIE, NRAS, P01846, PIK3AP1, PIK3CD, PIK3R1, PLCG2, PSMA3, PSMA6, PSMA7, PSMB1, PSMB2, PSMB3, PSMB7, PSMC1, PSMC2, PSMC3, PSMC4, PSMC6, PSMD1, PSMD11, PSMD12, PSMD13, PSMD14, PSMD2, PSMD3, PSMD6, PSMD7, PSMD8, PTPN6, RASGRP1, RASGRP3, REL, RELA, RPS27A, SH3KBP1, SOS1, STIM1, SYK, TRPC1, UBA52, UBC, VAV1